2763657.3 (emmamglass/ProbioticsAndWomensHealth): Reactions with no subsystem
Organism: Congzhengia minquanensis
83 reactions and 158 genes.
Gene identifiers with a prefix, such as dmi:Desmer_1555, appear to be sequence matches in KEGG and can belong to other species.

- N-Acetylmuramoyl-Ala + H2O <-> N-Acetyl-D-muramoate + L-Alanine in the cytosol. N-Acetylmuramoyl-Ala amidohydrolase (EC 3.5.1.28), encoded by dmi:Desmer_1555 or hhd:HBHAL_4450 or amic:Ami3637_13660 or blr:BRLA_c004170 or cth:Cthe_0605 or swo:Swol_0126 or gym:GYMC10_0682 or ppsc:EHS13_24710 or dgi:Desgi_4486 or bal:BACI_c52250 or beo:BEH_23140 or pmq:PM3016_1100 or gtn:GTNG_1198 or cbei:LF65_05236 or baco:OXB_0356 or hhw:NCTC503_00658 or fpla:A4U99_10335 or tpz:Tph_c02620 or ttm:Tthe_0752 or pbk:Back11_36850 or drs:DEHRE_03415 or bkw:BkAM31D_21425 or paef:R50345_26120 or cpro:CPRO_03360 or ppsc:EHS13_05745 or cbol:CGC65_22710 or tpz:Tph_c18470 or crs:FQB35_01860 or amic:Ami3637_11350 or ruk:A4V00_08480 or cth:Cthe_0243 or cbe:Cbei_0503 or css:Cst_c24670 or nth:Nther_1077 or aur:HMPREF9243_1865 or ccl:Clocl_0630 or abut:Ami103574_11475 or cohn:KCTCHS21_21370 or salq:SYNTR_1887 or psor:RSJ16_15305 or pmq:PM3016_3075 or pep:AQ505_07115.
- 0.5 L-Asparagine + 0.5 L-Alanine + 0.25 L-Arginine + 0.5 L-Aspartate + 0.05 L-Cysteine + 0.25 L-Glutamine + 0.5 L-Glutamate + 0.5 Glycine + 0.05 L-Histidine + 0.5 L-Isoleucine + 0.5 L-Leucine + 0.5 L-Lysine + 0.25 L-Methionine + 0.5 L-Phenylalanine + 0.25 L-Proline + 0.5 L-Serine + 0.5 L-Threonine + 0.05 L-Tryptophan + 0.25 L-Tyrosine + 0.5 L-Valine + H2O + 20 ATP -> Protein biosynthesis + 20 ADP + 20 Phosphate in the cytosol. Protein biosynthesis, no gene assigned.
- 0.4 Protein biosynthesis + 0.15 RNA transcription + 0.05 DNA replication + 0.05 Lipid + 0.2 Cofactor Pool + 20 H2O + 20 ATP -> Biomass + 20 ADP + 20 Phosphate in the cytosol. Biomass Reaction, no gene assigned.
- H2S2O3 + O-Acetyl-L-serine + trdrd <-> Acetate + Sulfite + trdox + H+ + L-Cysteine in the cytosol. O3-Acetyl-L-serine acetate-lyase (adding hydrogen sulfide) (EC 2.5.1.47, 2.5.1.49), encoded by taz:TREAZ_3199 or tpi:TREPR_0229 or erb:A4V01_15165 or bprs:CK3_18200 or anr:Ana3638_16320.
- 3 H2O + NADP + H2S <-> NADPH + 5 H+ + Sulfite in the cytosol. Hydrogen Sulfide Nadp Oxidoreductase, encoded by tsh:Tsac_1655.
- Adenosine 3-5-bisphosphate + H2O -> Phosphate + AMP in the cytosol. 3'(2'),5'-BISPHOSPHATE-NUCLEOTIDASE-RXN (EC 3.1.3.7), encoded by cac:CA_C1092 or dsy:DSY1936 or dat:HRM2_10850 or ccel:CCDG5_0739 or clb:Clo1100_1457 or ccyn:CGC48_01865 or kst:KSMBR1_2007.
- Selenomethionine + H2O + ATP <-> Se-Adenosylselenomethionine + Phosphate + PPi + H+ in the cytosol. Atp:L-Selenomethione S-Adenosyltransferase (EC 2.5.1.6), encoded by ccl:Clocl_0130.
- 2 GTP <-> cdiGMP + 2 PPi + 2 H+ in the cytosol. Pled (EC 2.7.7.65), encoded by tli:Tlie_1854 or ema:C1192_03355 or nlc:EBAPG3_009105 or pmob:HG718_05420 or slr:L21SP2_3225 or mbu:Mbur_0878 or hbc:AEM38_08085 or ark:D6B99_10460 or kst:KSMBR1_1896 or afw:Anae109_2257 or din:Selin_1676 or dwd:DSCW_56680 or aqs:DKK66_18475 or drm:Dred_1554 or cck:Ccar_23495 or pdc:CDIF630_00650 or ppsc:EHS13_33865 or tjr:TherJR_1765 or smiz:4412673_01428 or cvi:CV_0387.
- H2O + cdiGMP <-> 5'-Phosphoguanylyl(3'->5')guanosine + H+ in the cytosol. Phosphodiesterase (Misleading) (EC 3.1.4.52), encoded by kna:B0W47_00965 or keu:S101446_02025.
- 2-Inosose -> D-2,3-Diketo 4-deoxy-epi-inositol + H2O in the cytosol. R05659, encoded by ruk:A4V00_06875 or art:Arth_1912 or abas:ACPOL_3408 or mas:Mahau_2739 or tpi:TREPR_0396 or tsn:W908_01015.
- Purine + Ribose 1-phosphate -> Nebularine + Phosphate in the cytosol. Purine-Nucleoside:Phosphate Ribosyltransferase (EC 2.4.2.1), encoded by bhan:CGC63_14000 or ols:Olsu_1422.
- dTDPglucose <-> dTDP-galactose in the cytosol. dTDPglucose 4-epimerase (EC 5.1.3.2), encoded by bit:BIS30_09215 or vne:CFK40_07075 or mtho:MOTHE_c06240.
- [Protein]-L-serine + UDP-N-acetylglucosamine <-> [Protein]-3-O-(N-acetyl-D-glucosaminyl)-L-serine + UDP in the cytosol. UDP-N-acetyl-D-glucosamine:protein-O-beta-N-acetyl-D-glucosaminyl transferase (EC 2.4.1.255), encoded by kma:B9H00_16455 or mana:MAMMFC1_02625.
- (2Z,6Z,10Z,14Z,18Z,22Z,26Z,30Z,34E,38E)-3,7,11,15,19,23,27,31,35,39,43-undecamethyltetratetraconta-2,6,10,14,18,22,26,30,34,38,42-undecaen-1-yl phosphate + UDP-glucose <-> alpha-D-Glucopyranosyl-diphospho-ditrans,octacis-undecaprenol + UMP in the cytosol. UDP-glucose:ditrans,octacis-undecaprenyl-phosphate glucose phosphotransferase (EC 2.7.8.31), encoded by btho:Btheta7330_02882 or psu:Psesu_2996 or pbor:BSF38_00473.
- D-Glc-beta-(1->4)-Glc-alpha-1-diphospho-ditrans,octacis-undecaprenol + GDP-mannose <-> D-Man-alpha-(1->3)-D-Glc-beta-(1->4)-D-Glc-alpha-1-diphospho-ditrans,octacis-undecaprenol + GDP in the cytosol. GDP-mannose:D-Glc-beta-(1->4)-Glc-alpha-1-diphospho-ditrans,octacis-undecaprenol 3-alpha-mannosyltransferase (EC 2.4.1.252), encoded by hmc:HYPMC_1765.
- Protein serine + Dolichyl phosphate D-mannose <-> Dolichyl phosphate + O-D-Mannosylprotein + H+ in the cytosol. Dolichyl-phosphate-D-mannose:protein O-D-mannosyltransferase (EC 2.4.1.109), encoded by pgm:PGRAT_03675.
- H2O + Melibiose <-> Galactose + ALPHA-D-GLUCOSE in the cytosol. Melibiose Galactohydrolase (Glc-A), encoded by pjd:Pjdr2_5454 or hvo:HVO_B0343 or mas:Mahau_1075 or cthd:CDO33_10450.
- D-Glucose + Galactose -> LACT + H2O in the cytosol. B-Galactosidase (EC 3.2.1.108, 3.2.1.23), encoded by csci:HDCHBGLK_02009 or lrs:PX52LOC_03356 or sphe:GFH32_12385 or tsc:TSC_c19250 or alus:STSP2_02529.
- Citrate <-> Isocitrate in the cytosol. Aconitate Hydratase, Glyoxysome (EC 4.2.1.3), encoded by rus:RBI_I01387.
- Carboxybiotin-carboxyl-carrier protein + Acetyl-CoA <-> Malonyl-CoA + Holo-[carboxylase] in the cytosol. Acetyl-Coa Carboxylase (Biotin-Dependent) (EC 6.4.1.2), encoded by ruk:A4V00_08765 or shi:Shel_01130.
- cellobiose 6-phoshate + H2O <-> beta-D-Glucose + beta-D-Glucose 6-phosphate in the cytosol. 6-Phospho-Beta-D-Glucosyl-(1->4)-D-Glucose 6-Phosphoglucohydrolase (EC 3.2.1.86), encoded by csr:Cspa_c38060.
- N-Acetyl-D-hexosamine + ATP <-> 2-acetamido-2-deoxy-1-O-phosphonato-alpha-D-glucopyranose + ADP + H+ in the cytosol. ATP:N-acetyl-D-hexosamine 1-phosphotransferase (EC 2.7.1.162), encoded by bbrj:B7017_1781.
- ATP + N-Acetyl-beta-D-glucosamine <-> ADP + H+ + 2-acetamido-2-deoxy-1-O-phosphonato-alpha-D-glucopyranose in the cytosol. ATP:N-acetyl-D-glucosamine 1-phosphotransferase (EC 2.7.1.162), encoded by siw:GH266_15690 or mro:MROS_1678.
- Monocarboxylic acid amide + H2O <-> Carboxylic acid + NH3 in the cytosol. Monocarboxylic acid amide amidohydrolase (EC 3.5.1.4), encoded by pbd:PBOR_08270 or paeq:R50912_07745 or lagg:B0E33_10030.
- Adenylylselenate + ATP <-> 3'-Phosphoadenylylselenate + ADP + H+ in the cytosol. ATP:adenylylsulfate 3'-phosphotransferase (EC 2.7.1.25), encoded by sno:Snov_3279 or rpb:RPB_1042 or ahu:A6A40_03165 or brc:BCCGELA001_32535 or siw:GH266_22410 or gur:Gura_3828 or anc:GBB76_10480.
- tRNA with a 3' cytidine + CTP <-> tRNA with a 3' CC + PPi + H+ in the cytosol. CTP:tRNA cytidylyltransferase (EC 2.7.7.72), encoded by cthd:CDO33_15010.
- tRNA with a 3' CC + ATP <-> tRNA with a 3' CCA end + PPi + H+ in the cytosol. ATP:tRNA adenylyltransferase (EC 2.7.7.72), encoded by cthd:CDO33_15010.
- 5beta-Cholestane-3alpha,7alpha,26-triol + NAD <-> 3alpha,7alpha-Dihydroxy-5beta-cholestan-26-al + NADH + H+ in the cytosol. rxn03282 (EC 1.1.1.1), encoded by rpb:RPB_1148.
- H2O + NAD + UDP-glucose -> UDPglucuronate + NADH + 4 H+ in the cytosol. Udp Glucose Nad 6 Oxidoreductase, encoded by rch:RUM_09620 or rho:RHOM_03120 or lrm:LRC_01090.
- N-Acetyl-beta-D-galactosaminyl-(1->4)-beta-D- glucuronosylproteoglycan + UDPglucuronate <-> beta-D-Glucuronosyl-(1->3)-N-acetyl-beta-D-galactosaminyl-(1->4)- beta-D-glucuronosylproteoglycan + UDP in the cytosol. Alpha-D-Glucuronate:N-Acetyl-Beta-D-Galactosaminyl-(1->4)-Beta-D-Glucuronosyl-Proteoglycan 3-Beta-Glucuronosyltransferase (EC 2.4.1.226), encoded by this:HZT40_01820.
- CO2 + H+ + Succinyl-CoA + Reducedferredoxin <-> CoA + 2-Oxoglutarate + Oxidizedferredoxin in the cytosol. 2-oxoglutarate synthase (EC 1.2.7.3), encoded by ccel:CCDG5_0634 or aeq:AEQU_1116 or ccel:CCDG5_0635 or cth:Cthe_0867 or aft:BBF96_08635.
- 2 H+ + 2 Reducedferredoxin <-> H2 + 2 Oxidizedferredoxin in the cytosol. (FeFe)-hydrogenase (EC 1.12.7.2, 1.12.99.-), encoded by hor:Hore_02090 or dwd:DSCW_39420 or nth:Nther_0884.
- 12 Reduced-ferredoxins + 40 H2O + 40 ATP + N2 <-> 12 Oxidized-ferredoxins + 40 ADP + 40 Phosphate + 2 NH3 + 26 H+ + 3 H2 in the cytosol. rxn41598_c (EC 1.18.6.2), no gene assigned.
- Vitamin K + NADH + H+ <-> Reduced Vitamin K + NAD in the cytosol. NADH:(quinone-acceptor) oxidoreductase (EC 1.6.5.2), encoded by mtp:Mthe_1261 or dat:HRM2_16600.
- D-Glucuronyl-N-acetyl-1,3-beta-D-galactosaminylproteoglycan + UDP-N-acetyl-D-galactosamine <-> N-Acetyl-beta-D-galactosaminyl-1,4-beta-D-glucuronyl-N-acetyl-1,3- beta-D-galactosaminylproteoglycan + UDP in the cytosol. Udp-N-Acetyl-D-Galactosamine:D-Glucuronyl-N-Acetyl-1,3-Beta-D-Galactosaminylproteoglycan Beta-1,4-N-Acetylgalactosaminyltransferase (EC 2.4.1.175), encoded by this:HZT40_01820.
- L-2-Amino-4-(hydroxymethylphosphinyl)butanoate + Acetyl-CoA <-> N-Acetylphinothricin + CoA + H+ in the cytosol. acetyl-CoA:phosphinothricin N-acetyltransferase (EC 2.3.1.183), encoded by mmw:Mmwyl1_0488.
- Base Q + tRNA guanine <-> tRNA queuine + Guanine in the cytosol. tRNA-guanine:queuine tRNA-ribosyltransferase (EC 2.4.2.29), encoded by psf:PSE_3210 or esu:EUS_09600.
- tRNA uridine + C15812 + ATP <-> tRNA containing s2U + C15811 + PPi + AMP in the cytosol. [enzyme]-S-sulfanylcysteine:tRNA-uridine sulfurtransferase(ATP-hydrolysing) (EC 2.8.1.4), encoded by rxy:Rxyl_1354 or clb:Clo1100_2271.
- H2O2 + Methanol -> 2 H2O + Formaldehyde in the cytosol. Methanol Hydrogen Peroxide Oxidoreductase (EC 1.11.1.21, 1.11.1.6, 1.11.1.7), encoded by rsa:RSal33209_0845.
- H2O + 2 NAD + L-Histidinol <-> 2 NADH + 3 H+ + L-Histidine in the cytosol. Histidinol dehydrogenase (EC 1.1.1.23), encoded by amic:Ami3637_12605.
- ATP + D-Fructose <-> ADP + H+ + D-fructose-6-phosphate in the cytosol. Fructokinase (EC 2.7.1.1, 2.7.1.4), encoded by cdc:CD196_1726.
- Aldoxime <-> R-CN + H2O in the cytosol. Acetaldehyde oxime hydro-lyase (EC 4.99.1.5), encoded by noh:G5V57_16060.
- Dinucleotide + H2O <-> 2 Mononucleotide + 2 H+ in the cytosol. Dinucleotide nucleotidohydrolase (EC 3.6.1.9), encoded by nah:F5544_28270.
- NAD + 4-(Phosphonooxy)-threonine -> NADH + CO2 + 3-Amino-2-oxopropyl phosphate in the cytosol. 4-(phosphonooxy)threonine:NAD oxidoreductase (EC 1.1.1.262), encoded by rhj:HZY79_12550.
- 2-Oxobutyrate + 2-Hydroxyethyl-ThPP <-> 2-Aceto-2-hydroxybutanoate + TPP in the cytosol. (S)-2-Aceto-2-hydroxybutanoate pyruvate-lyase (carboxylating) (EC 2.2.1.6), encoded by dvm:DvMF_2624.
- 2-Hydroxyethyl-ThPP + Pyruvate <-> (2S)-2-hydroxy-2-methyl-3-oxobutanoate + TPP in the cytosol. (S)-2-Acetolactate pyruvate-lyase (carboxylating) (EC 2.2.1.6), encoded by dvm:DvMF_2624.
- Pyruvate + 2-Hydroxyethyl-ThPP <-> TPP + ALCTT in the cytosol. 2-Acetolactate pyruvate-lyase (carboxylating) (EC 2.2.1.6), encoded by dvm:DvMF_2624.
- Diphthine + ATP + NH3 <-> Diphthamide + ADP + Phosphate + H+ in the cytosol. Diphthine:ammonia ligase (ADP-forming) (EC 6.3.1.14, 6.3.2.22), encoded by ccl:Clocl_3522.
- Dihydrolipoamide + NAD <-> NADH + H+ + Lipoamide in the cytosol. Dihydrolipoamide Dehydrogenase (EC 1.8.1.4), encoded by mcub:MCBB_0595.
- Lipoamide + H+ + 3-Methyl-2-oxobutanoate -> S-(2-Methylpropionyl)-dihydrolipoamide + CO2 in the cytosol. 3-Methyl-2-Oxobutanoate:Lipoamide Oxidoreductase(Decarboxylating And Acceptor-2-Methylpropanoylating) (EC 1.2.4.4), encoded by sta:STHERM_c19760.
- 2-Oxo-3-methylvalerate + H+ + Lipoamide <-> S-(2-Methylbutanoyl)-dihydrolipoamide + CO2 in the cytosol. 2-oxoisovalerate dehydrogenase, putative / 3-methyl-2-oxobutanoate dehydrogenase, putative / branched-chain alpha-keto acid dehydrogenase E1 alpha subunit, putative (EC 1.2.4.4), encoded by sta:STHERM_c19760.
- 1,2-Diacyl-sn-glycerol ditetradecanoyl + ATP <-> 1,2-ditetradecanoyl-sn-glycerol 3-phosphate + ADP in the cytosol. diacylglycerol kinase (n-C14:0) (EC 2.7.1.107), no gene assigned.
- CDP-1,2-ditetradecanoylglycerol + H2O <-> CMP + H+ + 1,2-ditetradecanoyl-sn-glycerol 3-phosphate in the cytosol. CDP-Diacylglycerol pyrophostatase (n-C14:0) (EC 3.6.1.26), no gene assigned.
- H2O + 1,2-ditetradecanoyl-sn-glycerol 3-phosphate <-> H+ + Myristic acid + 2-tetradecanoyl-sn-glycerol 3-phosphate in the cytosol. Phospholipase A1 (phosphatidate, n-C14:0) (periplasm) (EC 3.1.1.32), no gene assigned.
- 2-tetradecanoyl-sn-glycerol 3-phosphate + H2O <-> Myristic acid + 2 H+ + Glycerol-3-phosphate in the cytosol. Lysophospholipase L2 (2-acylglycerophosphotidate, n-C14:0) (EC 3.1.1.5), no gene assigned.
- CDP-1,2-dihexadecanoylglycerol + Glycerol-3-phosphate <-> Phosphatidylglycerophosphate dihexadecanoyl + CMP in the cytosol. Phosphatidylglycerol synthase (n-C16:0) (EC 2.7.8.5), no gene assigned.
- 0.005 Phosphatidylglycerophosphate ditetradecanoyl + 0.005 Diglucosyl-1,2 dimyristoylglycerol + 0.005 Phosphatidylglycerophosphate dihexadecanoyl + 0.005 Phosphatidylglycerol dioctadecanoyl + 0.005 Diglucosyl-1,2 dipalmitoylglycerol + 0.005 Monoglucosyl-1,2 dipalmitoylglycerol + 0.005 Monoglucosyl-1,2 dimyristoylglycerol -> Lipid in the cytosol. Lipid composition, no gene assigned.
- H+ + Glycerol-3-phosphate + Palmitoyl-CoA <-> CoA + 1-hexadecanoyl-sn-glycerol 3-phosphate in the cytosol. Glycerol-3-Phosphate: Acyl-Coa Acyltransferase (16:0) (EC 2.3.1.15), no gene assigned.
- 1,2-dihexadecanoyl-sn-glycerol 3-phosphate + H2O <-> 1-hexadecanoyl-sn-glycerol 3-phosphate + H+ + Palmitate in the cytosol. Phospholipase A2 (phosphatidate, n-C16:0) (periplasm) (EC 3.1.1.4), no gene assigned.
- Glycerol-3-phosphate + CDP-1,2-ditetradecanoylglycerol <-> CMP + Phosphatidylglycerophosphate ditetradecanoyl in the cytosol. Phosphatidylglycerol synthase (n-C14:0) (EC 2.7.8.5), no gene assigned.
- H2O + 2-octadecanoyl-sn-glycerol 3-phosphate <-> 2 H+ + Glycerol-3-phosphate + ocdca in the cytosol. Lysophospholipase L2 (2-acylglycerophosphotidate, n-C18:0) (EC 3.1.1.5), no gene assigned.
- 1,2-dioctadecanoyl-sn-glycerol 3-phosphate + H2O <-> ocdca + 2-octadecanoyl-sn-glycerol 3-phosphate + H+ in the cytosol. Phospholipase A1 (phosphatidate, n-C18:0) (periplasm) (EC 3.1.1.32), no gene assigned.
- UDP-glucose + 1,2-Diacyl-sn-glycerol ditetradecanoyl <-> Monoglucosyl-1,2 dimyristoylglycerol + UDP in the cytosol. myristoyl-UDP-glucosyltransferase (monoglucosyl), no gene assigned.
- UDP-glucose + Monoglucosyl-1,2 dimyristoylglycerol <-> UDP + Diglucosyl-1,2 dimyristoylglycerol in the cytosol. myristoyl-UDP-glucosyltransferase (diglucosyl), no gene assigned.
- TTP + NAD <-> NADP + H+ + dTDP in the cytosol. NAD kinase (dTTP) (EC 2.7.1.23), no gene assigned.
- 8 NADH + PPi + AMP + 9 Acetyl-CoA + 9 H+ + 8 FADH2 -> 8 H2O + ATP + 8 NAD + 9 CoA + 8 FAD + ocdca in the cytosol. Fatty acid oxidation (octadecanoate), no gene assigned.
- 7 NADH + PPi + AMP + 8 Acetyl-CoA + 8 H+ + 7 FADH2 -> 7 H2O + ATP + 7 NAD + 8 CoA + 7 FAD + Palmitate in the cytosol. Fatty acid oxidation (n-C16:0), no gene assigned.
- 0.5 CTP + 0.5 UTP + 2 ATP + 0.5 GTP + H2O -> RNA transcription + 2 ADP + 2 Phosphate + PPi in the cytosol. RNA transcription, no gene assigned.
- 0.5 dCTP + dATP + TTP + 0.5 dGTP + 4 ATP + H2O -> DNA replication + 4 ADP + 4 Phosphate + PPi in the cytosol. DNA replication, no gene assigned.
- 1,2-Diacyl-sn-glycerol dihexadecanoyl + UDP-glucose <-> Monoglucosyl-1,2 dipalmitoylglycerol + UDP in the cytosol. palmitoyl-UDP-glucosyltransferase (monoglucosyl), no gene assigned.
- UDP-glucose + Monoglucosyl-1,2 dipalmitoylglycerol <-> Diglucosyl-1,2 dipalmitoylglycerol + UDP in the cytosol. palmitoyl-UDP-glucosyltransferase (diglucosyl), no gene assigned.
- 6 NADH + PPi + AMP + 7 Acetyl-CoA + 7 H+ + 6 FADH2 -> 6 H2O + ATP + 6 NAD + 7 CoA + 6 FAD + Myristic acid in the cytosol. Fatty acid oxidation (tetradecanoate), no gene assigned.
- L-Glutamine + Chorismate -> Pyruvate + L-Glutamate + H+ + ABEE in the cytosol. para-aminobenzoate synthetase component II, no gene assigned.
- 0.005 ABEE + 0.005 Na+ + 0.005 Ca2+ + 0.005 K+ + 0.005 BIOT + 0.005 PAN + 0.005 Pyridoxol + 0.005 Folate + 0.005 Nicotinamide + 0.005 Riboflavin + 0.005 Thiamin + 0.005 Co2+ + 0.005 Mn2+ + 0.005 Mg + 0.005 Fe2+ + 0.005 Cl- + 0.005 Acetyl-CoA + 0.0005 CoA + 0.0005 FAD + 0.005 NAD + 0.005 NADH + 0.005 NADP + 0.005 NADPH + 0.005 ATP + 0.005 ADP + 0.5 Phosphate + 0.005 PPi + 0.005 GTP + 0.005 GDP -> Cofactor Pool in the cytosol. Cofactor Pool, no gene assigned.
- CDP-1,2-dihexadecanoylglycerol + H2O <-> CMP + H+ + 1,2-dihexadecanoyl-sn-glycerol 3-phosphate in the cytosol. CDP-Diacylglycerol pyrophostatase (n-C16:0) (EC 3.6.1.26), no gene assigned.
- ATP + 1,2-Diacyl-sn-glycerol dihexadecanoyl <-> ADP + 1,2-dihexadecanoyl-sn-glycerol 3-phosphate in the cytosol. diacylglycerol kinase (n-C16:0) (EC 2.7.1.107), no gene assigned.
- 2 K+ [extracellular] + H2O [extracellular] + ATP [cytosol] + 3 Na+ [extracellular] <-> ADP [cytosol] + Phosphate [cytosol] + H+ [cytosol] + 2 K+ [cytosol] + 3 Na+ [cytosol]. Sodium Pump (EC 3.6.3.9, 7.2.2.l), no gene assigned.
- ATP + Deoxycytidine -> H+ + dCMP + dGDP in the cytosol. Deoxycytidine kinase (EC 2.7.1.74), no gene assigned.
- 3 H2O + 3 NADPH + Selenide <-> 3 NADP + 10 H+ + Selenite in the cytosol. Hydrogen selenide:NADP+ oxidoreductase (EC 1.8.1.2), no gene assigned.
- Cyanoglycoside + H2O <-> Cyanohydrin + D-Glucose in the cytosol. Cyanoglycoside glucohydrolase (EC 3.2.1.21), encoded by salh:HMF8227_00894 or pary:A4V02_09075 or now:GBF35_11770 or cthd:CDO33_15610 or noa:BKM31_32915.
- UDP-glucose + Cyanohydrin <-> Cyanoglycoside + UDP in the cytosol. UDPglucose:(S)-4-hydroxymandelonitrile beta-D-glucosyltransferase (EC 2.4.1.178, 2.4.1.63, 2.4.1.85), no gene assigned.
- cardiolipin tetraoctadecanoyl + H2O <-> Phosphatidylglycerol dioctadecanoyl + 1,2-dioctadecanoyl-sn-glycerol 3-phosphate in the cytosol. cardiolipin hydrolase (periplasm, n-C18:0), no gene assigned.
- 2 Phosphatidylglycerol dioctadecanoyl <-> Glycerol + cardiolipin tetraoctadecanoyl in the cytosol. cardiolipin synthase (periplasmic, n-C18:0), no gene assigned.

Genes: dmi:Desmer_1555, hhd:HBHAL_4450, amic:Ami3637_13660, blr:BRLA_c004170, cth:Cthe_0605, swo:Swol_0126, gym:GYMC10_0682, ppsc:EHS13_24710, dgi:Desgi_4486, bal:BACI_c52250, beo:BEH_23140, pmq:PM3016_1100, gtn:GTNG_1198, cbei:LF65_05236, baco:OXB_0356, hhw:NCTC503_00658, fpla:A4U99_10335, tpz:Tph_c02620, ttm:Tthe_0752, pbk:Back11_36850, drs:DEHRE_03415, bkw:BkAM31D_21425, paef:R50345_26120, cpro:CPRO_03360, ppsc:EHS13_05745, cbol:CGC65_22710, tpz:Tph_c18470, crs:FQB35_01860, amic:Ami3637_11350, ruk:A4V00_08480, cth:Cthe_0243, cbe:Cbei_0503, css:Cst_c24670, nth:Nther_1077, aur:HMPREF9243_1865, ccl:Clocl_0630, abut:Ami103574_11475, cohn:KCTCHS21_21370, salq:SYNTR_1887, psor:RSJ16_15305, pmq:PM3016_3075, pep:AQ505_07115, taz:TREAZ_3199, tpi:TREPR_0229, erb:A4V01_15165, bprs:CK3_18200, anr:Ana3638_16320, cac:CA_C1092, dsy:DSY1936, dat:HRM2_10850, ccel:CCDG5_0739, clb:Clo1100_1457, ccyn:CGC48_01865, kst:KSMBR1_2007, ccl:Clocl_0130, tli:Tlie_1854, ema:C1192_03355, nlc:EBAPG3_009105, pmob:HG718_05420, slr:L21SP2_3225, mbu:Mbur_0878, hbc:AEM38_08085, ark:D6B99_10460, kst:KSMBR1_1896, afw:Anae109_2257, din:Selin_1676, dwd:DSCW_56680, aqs:DKK66_18475, drm:Dred_1554, cck:Ccar_23495, pdc:CDIF630_00650, ppsc:EHS13_33865, tjr:TherJR_1765, smiz:4412673_01428, cvi:CV_0387, csci:HDCHBGLK_02009, lrs:PX52LOC_03356, sphe:GFH32_12385, tsc:TSC_c19250, alus:STSP2_02529, ruk:A4V00_06875, art:Arth_1912, abas:ACPOL_3408, mas:Mahau_2739, tpi:TREPR_0396, tsn:W908_01015, bhan:CGC63_14000, ols:Olsu_1422, bit:BIS30_09215, vne:CFK40_07075, mtho:MOTHE_c06240, kma:B9H00_16455, mana:MAMMFC1_02625, btho:Btheta7330_02882, psu:Psesu_2996, pbor:BSF38_00473, hmc:HYPMC_1765, pgm:PGRAT_03675, pjd:Pjdr2_5454, hvo:HVO_B0343, mas:Mahau_1075, cthd:CDO33_10450, rus:RBI_I01387, ruk:A4V00_08765, shi:Shel_01130, csr:Cspa_c38060, bbrj:B7017_1781, pbd:PBOR_08270, paeq:R50912_07745, lagg:B0E33_10030, salh:HMF8227_00894, pary:A4V02_09075, now:GBF35_11770, cthd:CDO33_15610, noa:BKM31_32915, sno:Snov_3279, rpb:RPB_1042, ahu:A6A40_03165, brc:BCCGELA001_32535, siw:GH266_22410, gur:Gura_3828, anc:GBB76_10480, cthd:CDO33_15010, siw:GH266_15690, mro:MROS_1678, rpb:RPB_1148, rch:RUM_09620, rho:RHOM_03120, lrm:LRC_01090, ccel:CCDG5_0634, aeq:AEQU_1116, ccel:CCDG5_0635, cth:Cthe_0867, aft:BBF96_08635, mtp:Mthe_1261, dat:HRM2_16600, this:HZT40_01820, tsh:Tsac_1655, mmw:Mmwyl1_0488, hor:Hore_02090, dwd:DSCW_39420, nth:Nther_0884, psf:PSE_3210, esu:EUS_09600, rxy:Rxyl_1354, clb:Clo1100_2271, sta:STHERM_c19760, rsa:RSal33209_0845, amic:Ami3637_12605, cdc:CD196_1726, noh:G5V57_16060, nah:F5544_28270, rhj:HZY79_12550, dvm:DvMF_2624, kna:B0W47_00965, keu:S101446_02025, ccl:Clocl_3522, mcub:MCBB_0595